Pathway: Ribosome biogenesis in eukaryotes - Mycobacterium stomatepiae
KEGG pathway msto03008
Organism: Mycobacterium stomatepiae (Prokaryotes > Bacteria > Actinomycetota > Mycobacterium)
Genes are placed on KEGG's reference pathway by orthology. The organism may not use every step.
Class: Genetic Information Processing > Translation

[Genes]
rnc (MSTO_18270): ribonuclease III [K03685; EC 3.1.26.3]
orn (MSTO_55940): oligoribonuclease [K13288; EC 3.1.-.-]
